Riboflavin biosynthesis in Micromonospora chaiyaphumensis

Class: Cofactor biosynthesis. Proteins placed by automatic annotation (unreviewed entries).

Sub-pathway: 2-hydroxy-3-oxobutyl phosphate from D-ribulose 5-phosphate
Step 1 of 1: 3,4-dihydroxy-2-butanone-4-phosphate synthase (EC 4.1.99.12); GTP cyclohydrolase II (EC 3.5.4.25). Genes: ribBA (GA0070214_105409, A0A1C4XEF3)
  D-ribulose 5-phosphate = (2S)-2-hydroxy-3-oxobutyl phosphate + formate + H(+) [RHEA:18457]
  GTP + 4 H2O = 2,5-diamino-6-hydroxy-4-(5-phosphoribosylamino)-pyrimidine + formate + 2 phosphate + 3 H(+) [RHEA:23704]

Sub-pathway: 5-amino-6-(D-ribitylamino)uracil from GTP
Step 1 of 4: GTP cyclohydrolase II (EC 3.5.4.25). Genes: ribA (GA0070214_101796, A0A1C4UKX3)
  GTP + 4 H2O = 2,5-diamino-6-hydroxy-4-(5-phosphoribosylamino)-pyrimidine + formate + 2 phosphate + 3 H(+) [RHEA:23704]
Step 2 of 4: diaminohydroxyphosphoribosylaminopyrimidine deaminase (EC 3.5.4.26); 5-amino-6-(5-phosphoribosylamino)uracil reductase (EC 1.1.1.193). Genes: GA0070214_105406 (A0A1C4XD85)
  2,5-diamino-6-hydroxy-4-(5-phosphoribosylamino)-pyrimidine + H2O + H(+) = 5-amino-6-(5-phospho-D-ribosylamino)uracil + NH4(+) [RHEA:21868]
  5-amino-6-(5-phospho-D-ribitylamino)uracil + NADP(+) = 5-amino-6-(5-phospho-D-ribosylamino)uracil + NADPH + H(+) [RHEA:17845]

Sub-pathway: riboflavin from 2-hydroxy-3-oxobutyl phosphate and 5-amino-6-(D-ribitylamino)uracil
Step 1 of 2: 6,7-dimethyl-8-ribityllumazine synthase (EC 2.5.1.78). Genes: ribH (GA0070214_105410, A0A1C4XDE8)
  (2S)-2-hydroxy-3-oxobutyl phosphate + 5-amino-6-(D-ribitylamino)uracil = 6,7-dimethyl-8-(1-D-ribityl)lumazine + phosphate + 2 H2O + H(+) [RHEA:26152]
